PpGpp biosynthesis in Solilutibacter oculi

Class: Purine metabolism. Proteins placed by automatic annotation (unreviewed entries).

Sub-pathway: ppGpp from GDP
Step 1 of 1: guanosine-3',5'-bis(diphosphate) 3'-diphosphatase (EC 3.1.7.2). Genes: DCD74_00185 (A0A344J2Q8)
  guanosine 3',5'-bis(diphosphate) + H2O = GDP + diphosphate + H(+) [RHEA:14253]
